RNA processing > RNA modification > tRNA methylation > TRM7-TRM732/TRM734 tRNA cytidine/guanosine-methyltransferase complex
Zoysia japonica ssp. nagirizaki, MapMan bin assignment (PLAZA 5.0)

Identifier: 16.5.7.2
Parent bin: RNA processing > RNA modification > tRNA methylation
Child terms with annotated genes: RNA processing > RNA modification > tRNA methylation > TRM7-TRM732/TRM734 tRNA cytidine/guanosine-methyltransferase complex > component TRM734 (1)

RNA processing > RNA modification > tRNA methylation > TRM7-TRM732/TRM734 tRNA cytidine/guanosine-methyltransferase complex > component TRM734 (1):
Zjn_sc00002.1.g17150.1.sm.mkhc
